A KEGG organism pathway
Organism: Cricetulus griseus (Chinese hamster) (Eukaryotes > Animals > Mammals > Rodents)
Genes are placed on KEGG's reference pathway by orthology. The organism may not use every step.

## Interactions and regulation (reference wiring, genes placed by orthology)
- Key: -> activation, -| inhibition, => induced expression, =| repressed expression, --- binding, -+- dissociation, ..> indirect effect, -/- lost interaction, ... state change.
- Tgfb1/Tgfb2/Tgfb3 -> the complex of Tgfbr1 + Tgfbr2
- Tgfbr1 -> Smad3 (phosphorylation)
- Smad3 ... Smad3
- Smad3 => Cdkn1a
- Mapk9/Mapk8/100754361 [JNK] -> Smad3 (phosphorylation)
- Smad3 => Myc
- Egr2 => Faslg
- Egr2 --- Ep300/100770451 [EP300]
- Nfkb1 -| Nfkb1/Rela
- Nfkb1/Rela => Mmp9; Bcl2
- Nfkb1/Rela -+- Nfkbia
- Faslg -> Fas
- Fas -> Fadd
- Fadd -> Casp8
- Casp8 -> Bid; Casp3
- Pik3ca group (Pik3ca, Pik3cb, Pik3cd, Pik3r1, Pik3r2, 100774067 [PIK3R1_2_3]) -> Akt3/Akt2/Akt1 (phosphorylation, indirect effect)
- Akt3/Akt2/Akt1 -> Chuk/Ikbkb/Ikbkg (phosphorylation)
- Akt3/Akt2/Akt1 -| Bad (phosphorylation)
- Chuk/Ikbkb/Ikbkg -> Nfkbia
- Casp4 -> Casp3
- Tp53 => Bax; Fas; Cdkn1a
- Cdkn1a -| the complex of Ccne1/Ccne2 + Cdk2; the complex of Cdk2 + Ccna2/Ccna1
- the complex of Ccne1/Ccne2 + Cdk2 -> Rb1
- Rb1 -+- E2f1/E2f2/E2f3
- Bcl2 -| Bax
- 100758500 [APAF1] -> Casp9/103160479 [CASP9]/113833881 [CASP9]
- 100758500 [APAF1] --- 100751857 [CYC] group (100751857 [CYC], 100754043 [CYC], 100757098 [CYC], 100764460 [CYC], 100768478 [CYC], 100773626 [CYC], 103160806 [CYC], 103164112 [CYC], 107977792 [CYC])
- Casp9/103160479 [CASP9]/113833881 [CASP9] -> Casp3
- Birc5/100769162 [BIRC5] -| Casp9/103160479 [CASP9]/113833881 [CASP9]; Casp3
- Atp6ap1 --- Prkca/Prkcb/Prkcg
- Ccne1/Ccne2 -+- Rb1
- Jak1 group (Jak1, Jak2, Jak3, Tyk2) -> Stat1 group (Stat1, Stat2, Stat6, 100769249 [STAT4], 100755571 [STAT5A], 100750571 [STAT5B]); Stat3 (phosphorylation)
- Mapk9/Mapk8/100754361 [JNK] -> 113834001 [JUN]; Smad4
- Nfatc1 group (Nfatc1, Nfatc2, Nfatc3, Nfatc4) => Tnf
- Calcium cation -> Ptk2b
- Ptk2b -> Src
- Src -> Grb2
- Grb2 -> Sos1/Sos2
- Sos1/Sos2 -> Hras group (Hras, Kras, Nras, 100771078 [KRAS], 113837633 [KRAS], 113837935 [KRAS], 113837956 [KRAS], 113837960 [KRAS], 113838098 [KRAS], 113838146 [KRAS], 113838228 [KRAS], 113838326 [KRAS], 113838417 [KRAS], 113838488 [KRAS], 113838583 [KRAS], 113838653 [KRAS], 113838676 [KRAS], 113838679 [KRAS], 113838692 [KRAS], 113838722 [KRAS], 113838746 [KRAS], 113838796 [KRAS], 113838818 [KRAS], 113838871 [KRAS], 113838872 [KRAS], 113838876 [KRAS], 113838892 [KRAS], 113838898 [KRAS], 113838914 [KRAS], 113838921 [KRAS], 113838942 [KRAS], 113838943 [KRAS], 113839007 [KRAS], 113839011 [KRAS], 113839127 [KRAS], 118239746 [KRAS], 118239767 [KRAS], 118239768 [KRAS], 118239770 [KRAS], 118239801 [KRAS], 118239825 [KRAS])
- Hras group -> Araf/Braf/Raf1; Map3k1
- Araf/Braf/Raf1 -> Map2k1 group (Map2k1, Map2k2, 103158537 [MAP2K1], 113835540 [MAP2K1]) (phosphorylation)
- Map2k1 group -> Mapk3/Mapk1 (phosphorylation)
- Mapk3/Mapk1 -> Creb1 group (Creb1, Creb3l1, Creb3l4, Creb3l2, Creb3, Creb3l3, Atf2, Atf4, Creb5, Atf6b) (phosphorylation, indirect effect)
- Prkca/Prkcb/Prkcg -> Araf/Braf/Raf1
- Nfkbia -+- Nfkb1/Rela
- the complex of Creb1 group + Atf2 => Pcna/100768360 [PCNA]
- Fos/113834001 [JUN] => Mmp9
- Tlr2 -> the complex of Myd88 + Tirap
- the complex of Myd88 + Tirap -> the complex of Irak1 + Irak4
- the complex of Irak1 + Irak4 -> Tirap
- Nfkb1/Rela => Tnf; Il6
- Irak4 -> Tlr4; Traf6
- Tlr4 -> Ticam2
- Ticam2 -> Ticam1
- Ticam1 -> Traf3
- Traf3 -> 100770091 [TBK1]
- Traf6 -> Tab1
- Tlr3 -> Ticam1
- Map3k7 -> Chuk/Ikbkb/Ikbkg; Map2k1 group; Map2k3/100771767 [MAP2K6]; Map2k4/Map2k7 (phosphorylation)
- Chuk/Ikbkb/Ikbkg phosphorylates Nfkbia
- Map2k3/100771767 [MAP2K6] -> Mapk14 group (Mapk14, Mapk12, Mapk11, Mapk13) (phosphorylation)
- Mapk14 group -> Mapk9 group (Mapk9, Mapk8, 100754361 [JNK], 113834001 [JUN])
- Map2k1 group -> Mapk14 group; Mapk9/Mapk8/100754361 [JNK] (phosphorylation)
- Mapk9/Mapk8/100754361 [JNK] -> Src
- Mapk9/Mapk8/100754361 [JNK] -> Mapk9 group (phosphorylation)
- 100750635 [IFNA] group (100750635 [IFNA], 100750928 [IFNA], 100751221 [IFNA], 100759741 [IFNA], 100760028 [IFNA], 100760323 [IFNA], 100760616 [IFNA], 100762064 [IFNA], 100762655 [IFNA], 100763520 [IFNA], 100765269 [IFNA], 100765849 [IFNA], 100766144 [IFNA], 100766726 [IFNA], 100769352 [IFNA], 100769640 [IFNA]) -> Ifnar1
- Ifnar1 -> the complex of Stat1 + Stat2 (phosphorylation, indirect effect)
- the complex of Stat1 + Stat2 => Myd88
- Rigi -> Mavs
- Mavs -> Traf3
- Ifih1 -> Mavs
- the complex of 100770091 [TBK1] + Ikbke -> Irf3/Irf7 (phosphorylation)
- Irf3/Irf7 => 100750635 [IFNA] group; Ifnb1

## Genes
- Pik3ca (100689251): phosphatidylinositol 4,5-bisphosphate 3-kinase catalytic subunit alpha isoform isoform X1 [K00922; EC 2.7.1.153]
- Pik3cb (100689252): phosphatidylinositol 4,5-bisphosphate 3-kinase catalytic subunit beta isoform isoform X2 [K00922; EC 2.7.1.153]
- Pik3cd (100769225): phosphatidylinositol 4,5-bisphosphate 3-kinase catalytic subunit delta isoform isoform X2 [K00922; EC 2.7.1.153]
- Mmp9 (100770707): matrix metalloproteinase-9 [K01403; EC 3.4.24.35]
- 100758500: apoptotic protease-activating factor 1 isoform X4 [K02084]
- Bad (100760426): bcl2-associated agonist of cell death isoform X2 [K02158]
- Bax (100689032): apoptosis regulator BAX [K02159]
- Bcl2 (100774873): apoptosis regulator Bcl-2 isoform X3 [K02161]
- Casp3 (100689061): caspase-3 [K02187; EC 3.4.22.56]
- Cdk2 (100689039): cyclin-dependent kinase 2 [K02206; EC 2.7.11.22]
- Fadd (100774599): FAS-associated death domain protein isoform X1 [K02373]
- Nfkb1 (100770607): nuclear factor NF-kappa-B p105 subunit isoform X3 [K02580]
- Pik3r1 (100750761): phosphatidylinositol 3-kinase regulatory subunit alpha isoform X1 [K02649]
- Pik3r2 (100771181): phosphatidylinositol 3-kinase regulatory subunit beta isoform X2 [K02649]
- 100774067: phosphatidylinositol 3-kinase regulatory subunit gamma isoform X1 [K02649]
- Prkca (100766006): protein kinase C alpha type isoform X2 [K02677; EC 2.7.11.13]
- Hras (100773737): GTPase HRas isoform X2 [K02833]
- Sos1 (100757521): son of sevenless homolog 1 isoform X2 [K03099]
- Sos2 (100769325): son of sevenless homolog 2 isoform X3 [K03099]
- Tnf (100764780): tumor necrosis factor isoform X1 [K03156]
- Traf3 (100756323): TNF receptor-associated factor 3 isoform X1 [K03174]
- Traf6 (100753700): TNF receptor-associated factor 6 [K03175; EC 2.3.2.27]
- Atp6ap1 (100760638): V-type proton ATPase subunit S1 isoform X2 [K03662]
- Grb2 (100769627): growth factor receptor-bound protein 2 isoform X1 [K04364]
- Braf (100771486): LOW QUALITY PROTEIN: serine/threonine-protein kinase B-raf isoform X6 [K04365; EC 2.7.11.1]
- Raf1 (100769018): RAF proto-oncogene serine/threonine-protein kinase [K04366; EC 2.7.11.1]
- Map2k1 (100689403): dual specificity mitogen-activated protein kinase kinase 1 [K04368; EC 2.7.12.2]
- 103158537: Unknown dual specificity mitogen-activated protein kinase kinase 1-like isoform X2 [K04368; EC 2.7.12.2]
- 113835540: dual specificity mitogen-activated protein kinase kinase 1-like isoform X1 [K04368; EC 2.7.12.2]
- Map2k2 (100774204): dual specificity mitogen-activated protein kinase kinase 2 isoform X2 [K04369; EC 2.7.12.2]
- Mapk3 (100753149): mitogen-activated protein kinase 3 isoform X2 [K04371; EC 2.7.11.24]
- Mapk1 (100759514): mitogen-activated protein kinase 1 isoform X2 [K04371; EC 2.7.11.24]
- Atf4 (100689386): cyclic AMP-dependent transcription factor ATF-4 [K04374]
- Elk1 (100763890): ETS domain-containing protein Elk-1 [K04375]
- Myc (100773301): myc proto-oncogene protein isoform X2 [K04377]
- Fos (100689418): proto-oncogene c-Fos [K04379]
- Tgfbr2 (100773953): TGF-beta receptor type-2 isoform X1 [K04388; EC 2.7.11.30]
- Faslg (100773293): tumor necrosis factor ligand superfamily member 6 isoform X1 [K04389]
- Fas (100762537): tumor necrosis factor receptor superfamily member 6 isoform X1 [K04390]
- Casp8 (100689369): caspase-8 [K04398; EC 3.4.22.61]
- Casp9 (100689370): caspase-9 [K04399; EC 3.4.22.62]
- 103160479: caspase-9-like [K04399; EC 3.4.22.62]
- 113833881: caspase-9-like [K04399; EC 3.4.22.62]
- Tab1 (100771613): TGF-beta-activated kinase 1 and MAP3K7-binding protein 1 [K04403]
- Tab2 (100759882): TGF-beta-activated kinase 1 and MAP3K7-binding protein 2 [K04404]
- Map3k1 (100770540): LOW QUALITY PROTEIN: mitogen-activated protein kinase kinase kinase 1 isoform X2 [K04416; EC 2.7.11.25]
- Map3k7 (100774341): mitogen-activated protein kinase kinase kinase 7 isoform X2 [K04427; EC 2.7.11.25]
- Map2k4 (100770977): dual specificity mitogen-activated protein kinase kinase 4 isoform X2 [K04430; EC 2.7.12.2]
- Map2k7 (100754421): dual specificity mitogen-activated protein kinase kinase 7 isoform X3 [K04431; EC 2.7.12.2]
- Map2k3 (100756793): dual specificity mitogen-activated protein kinase kinase 3 isoform X3 [K04432; EC 2.7.12.2]
- 100771767: dual specificity mitogen-activated protein kinase kinase 6 [K04433; EC 2.7.12.2]
- 100754361: mitogen-activated protein kinase 10 isoform X5 [K04440; EC 2.7.11.24]
- Mapk9 (100764964): mitogen-activated protein kinase 9 isoform X1 [K04440; EC 2.7.11.24]
- Mapk8 (100771734): mitogen-activated protein kinase 8 isoform X1 [K04440; EC 2.7.11.24]
- Mapk14 (100689104): mitogen-activated protein kinase 14 isoform X3 [K04441; EC 2.7.11.24]
- Mapk12 (100754042): mitogen-activated protein kinase 12 isoform X1 [K04441; EC 2.7.11.24]
- Mapk11 (100759172): mitogen-activated protein kinase 11 isoform X2 [K04441; EC 2.7.11.24]
- Mapk13 (100763519): mitogen-activated protein kinase 13 isoform X2 [K04441; EC 2.7.11.24]
- Nfatc1 (100764851): nuclear factor of activated T-cells, cytoplasmic 1 isoform X2 [K04446]
- Jak2 (100769337): tyrosine-protein kinase JAK2 [K04447; EC 2.7.10.2]
- 113834001: transcription factor AP-1 [K04448]
- Atf2 (100754663): cyclic AMP-dependent transcription factor ATF-2 isoform X1 [K04450]
- Tp53 (100682525): cellular tumor antigen p53 [K04451]
- Akt3 (100752454): RAC-gamma serine/threonine-protein kinase [K04456; EC 2.7.11.1]
- Akt2 (100768351): RAC-beta serine/threonine-protein kinase isoform X2 [K04456; EC 2.7.11.1]
- Akt1 (100769460): RAC-alpha serine/threonine-protein kinase isoform X2 [K04456; EC 2.7.11.1]
- Chuk (100754432): inhibitor of nuclear factor kappa-B kinase subunit alpha isoform X5 [K04467; EC 2.7.11.10]
- Ep300 (100762260): histone acetyltransferase p300 [K04498; EC 2.3.1.48]
- 100770451: histone lysine acetyltransferase CREBBP isoform X3 [K04498; EC 2.3.1.48]
- Smad4 (100770737): mothers against decapentaplegic homolog 4 isoform X2 [K04501]
- Tgfbr1 (100772727): TGF-beta receptor type-1 isoform X3 [K04674; EC 2.7.11.30]
- Stat3 (100755865): signal transducer and activator of transcription 3 isoform X9 [K04692]
- Bid (100754606): BH3-interacting domain death agonist [K04726]
- Myd88 (100775060): myeloid differentiation primary response protein MyD88 [K04729]
- Irak1 (100773909): interleukin-1 receptor-associated kinase 1 isoform X6 [K04730; EC 2.7.11.1]
- Irak4 (100751891): interleukin-1 receptor-associated kinase 4 isoform X1 [K04733; EC 2.7.11.1]
- Nfkbia (100754153): NF-kappa-B inhibitor alpha isoform X2 [K04734]
- Rela (100763542): transcription factor p65 isoform X4 [K04735]
- Casp4 (100759746): caspase-4 isoform X1 [K04741; EC 3.4.22.-]
- Pcna (100689335): proliferating cell nuclear antigen [K04802]
- 100768360: proliferating cell nuclear antigen-like [K04802]
- Ifnar1 (100768581): interferon alpha/beta receptor 1 isoform X2 [K05130]
- Tlr3 (100750454): toll-like receptor 3 [K05401]
- Tirap (100757985): toll/interleukin-1 receptor domain-containing adapter protein isoform X1 [K05403]
- Il6 (100689186): interleukin-6 [K05405]
- Ticam2 (100758290): TIR domain-containing adapter molecule 2 [K05409]
- 100770091: serine/threonine-protein kinase TBK1 isoform X3 [K05410; EC 2.7.11.10]
- Irf3 (100765676): interferon regulatory factor 3 isoform X1 [K05411]
- 100750635: interferon alpha-12 [K05414]
- 100750928: interferon alpha-2-like [K05414]
- 100751221: interferon alpha-12 [K05414]
- 100759741: interferon alpha-12 [K05414]
- 100760028: interferon alpha-12 [K05414]
- 100760323: interferon alpha-12 [K05414]
- 100760616: interferon alpha-9 isoform X2 [K05414]
- 100762064: interferon alpha-12 [K05414]
- 100762655: interferon alpha-9 [K05414]
- 100763520: interferon alpha-3 [K05414]
- 100765269: interferon alpha-9 [K05414]
- 100765849: interferon alpha-12 [K05414]
- 100766144: interferon alpha-12 [K05414]
- 100766726: interferon alpha-12 [K05414]
- 100769352: interferon alpha-12 [K05414]
- 100769640: interferon alpha-9 [K05414]
- Ifnb1 (103160615): interferon beta [K05415]
- Src (100757188): proto-oncogene tyrosine-protein kinase Src isoform X2 [K05704; EC 2.7.10.2]
- Ticam1 (100769672): TIR domain-containing adapter molecule 1 [K05842]
- Creb1 (100761582): cyclic AMP-responsive element-binding protein 1 isoform X1 [K05870]
- Ptk2b (100758086): protein-tyrosine kinase 2-beta [K05871; EC 2.7.10.2]
- Hspg2 (100689041): basement membrane-specific heparan sulfate proteoglycan core protein isoform X2 [K06255]
- Rb1 (100752928): LOW QUALITY PROTEIN: retinoblastoma-associated protein isoform X2 [K06618]
- E2f3 (100754647): transcription factor E2F3 isoform X1 [K06620]
- Cdkn1a (103160601): cyclin-dependent kinase inhibitor 1 isoform X2 [K06625]
- Ccne1 (100753358): G1/S-specific cyclin-E1 isoform X2 [K06626]
- Ccne2 (100760464): G1/S-specific cyclin-E2 isoform X3 [K06626]
- Ccna2 (100759649): cyclin-A2 isoform X2 [K06627]
- Ccna1 (100769969): cyclin-A1 isoform X2 [K06627]
- Ikbkb (100750488): inhibitor of nuclear factor kappa-B kinase subunit beta isoform X1 [K07209; EC 2.7.11.10]
- Ikbkg (100759762): NF-kappa-B essential modulator isoform X6 [K07210]
- Ikbke (100761646): inhibitor of nuclear factor kappa-B kinase subunit epsilon isoform X11 [K07211; EC 2.7.11.10]
- Kras (100763178): GTPase KRas isoform X4 [K07827]
- 100771078: Unknown GTPase KRas-like isoform X2 [K07827]
- 113837633: Unknown GTPase KRas-like isoform X1 [K07827]
- 113837935: Unknown GTPase KRas-like isoform X2 [K07827]
- 113837956: Unknown GTPase KRas-like [K07827]
- 113837960: Unknown GTPase KRas-like [K07827]
- 113838098: Unknown GTPase KRas-like [K07827]
- 113838146: Unknown GTPase KRas-like isoform X1 [K07827]
- 113838228: Unknown GTPase KRas-like isoform X1 [K07827]
- 113838326: Unknown GTPase KRas-like [K07827]
- 113838417: Unknown GTPase KRas-like isoform X1 [K07827]
- 113838488: Unknown GTPase KRas-like [K07827]
- 113838583: Unknown GTPase KRas-like isoform X1 [K07827]
- 113838653: Unknown GTPase KRas-like isoform X2 [K07827]
- 113838676: Unknown GTPase KRas-like [K07827]
- 113838679: Unknown GTPase KRas-like isoform X1 [K07827]
- 113838692: Unknown GTPase KRas-like [K07827]
- 113838722: Unknown GTPase KRas-like isoform X1 [K07827]
- 113838746: Unknown GTPase KRas-like [K07827]
- 113838796: Unknown GTPase KRas-like isoform X1 [K07827]
- 113838818: Unknown GTPase KRas-like [K07827]
- 113838871: Unknown GTPase KRas-like [K07827]
- 113838872: Unknown GTPase KRas-like [K07827]
- 113838876: Unknown GTPase KRas-like [K07827]
- 113838892: Unknown GTPase KRas-like [K07827]
- 113838898: Unknown GTPase KRas-like [K07827]
- 113838914: Unknown GTPase KRas-like [K07827]
- 113838921: Unknown GTPase KRas-like [K07827]
- 113838942: Unknown GTPase KRas-like isoform X1 [K07827]
- 113838943: Unknown GTPase KRas-like isoform X1 [K07827]
- 113839007: Unknown GTPase HRas-like isoform X1 [K07827]
- 113839011: Unknown GTPase KRas-like [K07827]
- 113839127: Unknown GTPase KRas-like [K07827]
- 118239746: Unknown GTPase KRas-like isoform X1 [K07827]
- 118239767: Unknown GTPase KRas-like isoform X1 [K07827]
- 118239768: Unknown GTPase KRas-like [K07827]
- 118239770: Unknown GTPase KRas-like [K07827]
- 118239801: Unknown GTPase KRas-like [K07827]
- 118239825: Unknown GTPase KRas-like isoform X1 [K07827]
- Nras (100757614): GTPase NRas [K07828]
- 100769162: baculoviral IAP repeat-containing protein 5 isoform X2 [K08731]
- Birc5 (118237651): baculoviral IAP repeat-containing protein 5 isoform X2 [K08731]
- 100751857: cytochrome c, somatic-like [K08738]
- 100754043: cytochrome c, somatic [K08738]
- 100757098: cytochrome c, somatic [K08738]
- 100764460: cytochrome c, testis-specific [K08738]
- 100768478: cytochrome c [K08738]
- 100773626: cytochrome c, somatic [K08738]
- 103160806: cytochrome c-like [K08738]
- 103164112: cytochrome c-like [K08738]
- 107977792: cytochrome c-like [K08738]
- Araf (100751432): serine/threonine-protein kinase A-Raf isoform X5 [K08845; EC 2.7.11.1]
- Creb5 (100764159): cyclic AMP-responsive element-binding protein 5 [K09047]
- Creb3l1 (100762192): cyclic AMP-responsive element-binding protein 3-like protein 1 isoform X2 [K09048]
- Creb3l4 (100766300): cyclic AMP-responsive element-binding protein 3-like protein 4 isoform X1 [K09048]
- Creb3l2 (100771872): cyclic AMP-responsive element-binding protein 3-like protein 2 isoform X2 [K09048]
- Creb3 (100772940): cyclic AMP-responsive element-binding protein 3 [K09048]
- Creb3l3 (100774488): cyclic AMP-responsive element-binding protein 3-like protein 3 isoform X1 [K09048]
- Atf6b (100767112): cyclic AMP-dependent transcription factor ATF-6 beta isoform X2 [K09049]
- E2f2 (100754522): transcription factor E2F2 isoform X2 [K09389]
- Irf7 (100755889): interferon regulatory factor 7 isoform X1 [K09447]
- Ddb2 (100756705): LOW QUALITY PROTEIN: DNA damage-binding protein 2 [K10140]
- Tlr2 (100771475): LOW QUALITY PROTEIN: toll-like receptor 2 [K10159]
- Tlr4 (100689329): toll-like receptor 4 precursor [K10160]
- Ddb1 (100764133): DNA damage-binding protein 1 isoform X1 [K10610]
- Jak1 (100754824): tyrosine-protein kinase JAK1 isoform X1 [K11217; EC 2.7.10.2]
- Jak3 (100773497): tyrosine-protein kinase JAK3 isoform X2 [K11218; EC 2.7.10.2]
- Tyk2 (100760469): non-receptor tyrosine-protein kinase TYK2 isoform X1 [K11219; EC 2.7.10.2]
- Stat1 (100755609): signal transducer and activator of transcription 1-alpha/beta isoform X1 [K11220]
- Stat2 (100764772): signal transducer and activator of transcription 2 isoform X1 [K11221]
- 100769249: signal transducer and activator of transcription 4 isoform X3 [K11222]
- 100755571: signal transducer and activator of transcription 5A isoform X1 [K11223]
- 100750571: signal transducer and activator of transcription 5B isoform X2 [K11224]
- Stat6 (100753838): signal transducer and activator of transcription 6 isoform X1 [K11225]
- 100759657: LOW QUALITY PROTEIN: putative ATP-dependent RNA helicase Pl10 isoform X2 [K11594; EC 5.6.2.7]
- Ddx3x (100764307): ATP-dependent RNA helicase DDX3X isoform X1 [K11594; EC 5.6.2.7]
- Egr2 (100770422): E3 SUMO-protein ligase EGR2 isoform X2 [K12496]
- Rigi (100766319): antiviral innate immune response receptor RIG-I isoform X2 [K12646; EC 5.6.2.6]
- Ifih1 (100767593): interferon-induced helicase C domain-containing protein 1 isoform X1 [K12647; EC 5.6.2.6]
- Mavs (100764931): mitochondrial antiviral-signaling protein isoform X1 [K12648]
- Tgfb1 (100773359): transforming growth factor beta-1 proprotein isoform X2 [K13375]
- Tgfb2 (100774918): transforming growth factor beta-2 proprotein isoform X1 [K13376]
- Tgfb3 (100756831): transforming growth factor beta-3 proprotein isoform X1 [K13377]
- Slc10a1 (100756998): sodium/bile acid cotransporter [K14341]
- Vdac3 (100774187): voltage-dependent anion-selective channel protein 3 [K15041]
- Ywhaq (100751694): 14-3-3 protein theta [K16197]
- Ywhab (100757122): 14-3-3 protein beta/alpha [K16197]
- 100758637: 14-3-3 protein theta [K16197]
- Ywhaz (100766119): 14-3-3 protein zeta/delta [K16197]
- Nfatc2 (100762227): nuclear factor of activated T-cells, cytoplasmic 2 isoform X2 [K17332]
- Nfatc3 (100760989): nuclear factor of activated T-cells, cytoplasmic 3 isoform X1 [K17333]
- Nfatc4 (100768420): nuclear factor of activated T-cells, cytoplasmic 4 [K17334]
- E2f1 (100758556): LOW QUALITY PROTEIN: transcription factor E2F1 isoform X2 [K17454]
- Prkcb (100760922): protein kinase C beta type isoform X2 [K19662; EC 2.7.11.13]
- Prkcg (100762950): protein kinase C gamma type isoform X2 [K19663; EC 2.7.11.13]
- Smad3 (100759220): mothers against decapentaplegic homolog 3 isoform X3 [K23605]

This pathway is Hepatitis B - Cricetulus griseus (Chinese hamster).
KEGG pathway cge05161
Class: Human Diseases > Infectious disease: viral

Hepatitis B virus (HBV) is an enveloped virus and contains a partially double-stranded relaxed circular DNA (RC-DNA) genome. After entry into hepatocytes, HBV RC-DNA is transported to the nucleus and converted into a covalently closed circular molecule cccDNA. The cccDNA is the template for transcription of all viral RNAs including the pregenomic RNA (pgRNA), encoding for 7 viral proteins: large, middle, and small envelope proteins (LHBs, MHBs, and SHBs) that form the surface antigen (HBsAg), the core antigen (HBcAg), the e antigen (HBeAg), the HBV polymerase, and the regulatory protein X (HBx). The pgRNA interacts with the viral polymerase protein to initiate the encapsidation into the core particles. Through endoplasmic reticulum, the core particles finish assembling with the envelope proteins and are released. HBV infection leads to a wide spectrum of liver diseases raging from chronic hepatitis, cirrhosis to hepatocellular carcinoma. The mechanism of liver injury is still not clear. However, HBV proteins target host proteins, involved in a variety of functions, thus regulating transcription, cellular signaling cascades, proliferation, differentiation, and apoptosis.
